Polycyclic aromatic hydrocarbon degradation - Halosimplex rubrum
KEGG pathway hrr00624
Organism: Halosimplex rubrum (Prokaryotes > Archaea > Methanobacteriota > Halosimplex)
Genes are placed on KEGG's reference pathway by orthology. The organism may not use every step.
Class: Metabolism > Xenobiotics biodegradation and metabolism

## Reactions
- 4,5-Dihydroxyphthalate => 3,4-Dihydroxybenzoate. 4,5-Dihydroxyphthalate <=> 3,4-Dihydroxybenzoate + CO2 (R01635, EC 4.1.1.55). Catalysed by 4,5-dihydroxyphthalate decarboxylase: HZS55_08175, HZS55_08200.
- 4-Hydroxyphthalate => 3-Hydroxybenzoate. 4-Hydroxyphthalate <=> 3-Hydroxybenzoate + CO2 (R05375, EC 4.1.1.55). Catalysed by 4,5-dihydroxyphthalate decarboxylase: HZS55_08175, HZS55_08200.
